Non-phosphorylated Entner-Doudoroff pathway in Paralcaligenes KSB-10

Genome GCF_021266465.1 (Betaproteobacteria); 9 of 11 orthologous groups present.

- Gdh, Glucose 1-dehydrogenase (COG1063; EC 1.1.1.47): LSG25_RS12655 (WP_232744680.1, 349 aa)
- Gld, Glucose 1-dehydrogenase (COG2303; EC 1.1.5.9): LSG25_RS01235 (WP_232742915.1, 545 aa), LSG25_RS06275 (WP_232743839.1, 564 aa), LSG25_RS12950 (WP_232741339.1, 528 aa), LSG25_RS16765 (WP_232742025.1, 539 aa), LSG25_RS17180 (WP_232742103.1, 539 aa)
- Gnl, Gluconolactonase (COG3386; EC 3.1.1.17): LSG25_RS00470 (WP_232742780.1, 523 aa), LSG25_RS07435 (WP_232744045.1, 312 aa), LSG25_RS12795 (WP_232741309.1, 298 aa), LSG25_RS13075 (WP_232744683.1, 287 aa), LSG25_RS14200 (WP_232744703.1, 309 aa), LSG25_RS18845 (WP_232742406.1, 306 aa)
- GntF, Gluconate kinase (COG1070; EC 2.7.1.12): LSG25_RS13005 (WP_232741350.1, 511 aa)
- Gad, Gluconate dehydratase (COG4948; EC 4.2.1.39): LSG25_RS00145 (WP_232742719.1, 375 aa), LSG25_RS00600 (WP_232742802.1, 391 aa), LSG25_RS04810 (WP_232743572.1, 380 aa), LSG25_RS04825 (WP_232743575.1, 380 aa), LSG25_RS04980 (WP_232743605.1, 356 aa), LSG25_RS07640 (WP_232744084.1, 387 aa), LSG25_RS11675 (WP_232741105.1, 364 aa), LSG25_RS11700 (WP_232741110.1, 378 aa), LSG25_RS14225 (WP_232741569.1, 390 aa), LSG25_RS14320 (WP_232741587.1, 415 aa), LSG25_RS16050 (WP_232741901.1, 400 aa), LSG25_RS16800 (WP_232742032.1, 375 aa), LSG25_RS17130 (WP_232742094.1, 382 aa), LSG25_RS18720 (WP_232742384.1, 388 aa)
- CutA, Glyceraldehyde dehydrogenase large chain (COG1529; EC 1.2.99.8): LSG25_RS03735 (WP_232743374.1, 726 aa), LSG25_RS05540 (WP_232743705.1, 941 aa), LSG25_RS13430 (WP_232741428.1, 767 aa)
- CutC, Glyceraldehyde dehydrogenase small chain (COG2080; EC 1.2.99.8): LSG25_RS03740 (WP_232743375.1, 162 aa), LSG25_RS05535 (WP_232743704.1, 186 aa), LSG25_RS13425 (WP_232741427.1, 157 aa)
- GckA, Glycerate 2-kinase (COG2379; EC 2.7.1.165): LSG25_RS20450 (WP_255696755.1, 99 aa)
- GarK, Glycerate 2-kinase (COG1929; EC 2.7.1.165): LSG25_RS02230 (WP_232743095.1, 378 aa)
Not found in this genome: GntK (COG3265), CutB (COG1319)
